# Streptomycin biosynthesis - Draconibacterium halophilum
KEGG pathway drc00521
Organism: Draconibacterium halophilum (Prokaryotes > Bacteria > Bacteroidota > Draconibacterium)
Derived from the reference map by orthology, which does not show that the pathway is active here.
Only part of this genome's gene assignments is listed here.
Class: Metabolism > Biosynthesis of other secondary metabolites

Streptomycin is an aminocyclitol-aminoglycoside antibiotic produced by Streptomyces griseus. Streptomycin consists of aminocyclitol (streptidine), 6-deoxyhexose (streptose), and N-methyl-L-glucosamine moieties, which are formed by independent biosynthetic pathways. All of the moieties are derived from D-glucose. The streptidine moiety is synthesized via myo-inositol, which is then oxidized at C-1 and transaminated to give scyllo-inosamine. After phosphorylation, the compound is transamidinated by arginine. The same procedure is repeated at the C-3 position. The streptose moiety is made from D-glucose via a dTDP-glucose pathway. The exact biosynthetic route for the N-methyl-L-glucosamine moiety is unknown, though the biosynthetic gene cluster have been proposed.

## dTDP-L-Rha biosynthesis, Glc-1P => dTDP-L-Rha (module M00793, complete in this genome)
1) D-Glucose 1-phosphate => dTDP-glucose. dTTP + D-Glucose 1-phosphate <=> Diphosphate + dTDP-glucose (R02328, EC 2.7.7.24). Catalysed by glucose-1-phosphate thymidylyltransferase: rfbA (G0Q07_08685).
2) dTDP-glucose => dTDP-4-oxo-6-deoxy-D-glucose. dTDP-glucose <=> dTDP-4-oxo-6-deoxy-D-glucose + H2O (R06513, EC 4.2.1.46). Catalysed by dTDP-glucose 4,6-dehydratase: rfbB (G0Q07_03585).
3) dTDP-4-oxo-6-deoxy-D-glucose <=> dTDP-4-dehydro-beta-L-rhamnose (R06514, EC 5.1.3.13). Catalysed by dTDP-4-dehydrorhamnose 3,5-epimerase: rfbC (G0Q07_08690).
4) dTDP-4-dehydro-beta-L-rhamnose => dTDP-L-rhamnose. dTDP-L-rhamnose + NADP+ <=> dTDP-4-dehydro-beta-L-rhamnose + NADPH + H+ (R02777, EC 1.1.1.133). Catalysed by dTDP-4-dehydrorhamnose reductase: rfbD (G0Q07_08695).

## Further reactions
* D-Glucose => D-Glucose 6-phosphate. ATP + D-Glucose <=> ADP + D-Glucose 6-phosphate (R00299, EC 2.7.1.1). Catalysed by hexokinase: G0Q07_18530.

## Modules complete in this genome
* dTDP-L-Rha biosynthesis, Glc-1P => dTDP-L-Rha (M00793)
